A KEGG organism pathway
Organism: Bifidobacterium breve ACS-071-V-Sch8b (Prokaryotes > Bacteria > Actinomycetota > Bifidobacterium)
Projected from a reference pathway through KEGG orthologs, so not all of it need apply to this organism.

Reactions:
* L-Tyrosine => L-Tyrosyl-tRNA(Tyr). ATP + L-Tyrosine + tRNA(Tyr) <=> AMP + Diphosphate + L-Tyrosyl-tRNA(Tyr) (R02918, EC 6.1.1.1). Catalysed by tyrosyl-tRNA synthetase: tyrS (HMPREF9228_1161).
* L-Alanine => L-Alanyl-tRNA. ATP + L-Alanine + tRNA(Ala) <=> AMP + Diphosphate + L-Alanyl-tRNA (R03038, EC 6.1.1.7). Catalysed by alanyl-tRNA synthetase: alaS (HMPREF9228_0964).
* L-Arginine => L-Arginyl-tRNA(Arg). ATP + L-Arginine + tRNA(Arg) <=> AMP + Diphosphate + L-Arginyl-tRNA(Arg) (R03646, EC 6.1.1.19). Catalysed by arginyl-tRNA synthetase: argS (HMPREF9228_1835).
* L-Asparaginyl-tRNA(Asn) => L-Aspartyl-tRNA(Asn). L-Asparaginyl-tRNA(Asn) + L-Glutamate + Orthophosphate + ADP <=> L-Aspartyl-tRNA(Asn) + L-Glutamine + ATP + H2O (R04212, EC 6.3.5.6). Catalysed by aspartyl-tRNA(Asn)/glutamyl-tRNA(Gln) amidotransferase subunit A: gatA (HMPREF9228_0295); aspartyl-tRNA(Asn)/glutamyl-tRNA(Gln) amidotransferase subunit B: gatB (HMPREF9228_0296); aspartyl-tRNA(Asn)/glutamyl-tRNA(Gln) amidotransferase subunit C: gatC (HMPREF9228_0294).
* L-Cysteine => L-Cysteinyl-tRNA(Cys). ATP + L-Cysteine + tRNA(Cys) <=> AMP + Diphosphate + L-Cysteinyl-tRNA(Cys) (R03650, EC 6.1.1.16). Catalysed by cysteinyl-tRNA synthetase: cysS (HMPREF9228_0398).
* Glutaminyl-tRNA => L-Glutamyl-tRNA(Gln). Glutaminyl-tRNA + L-Glutamate + Orthophosphate + ADP <=> L-Glutamyl-tRNA(Gln) + L-Glutamine + ATP + H2O (R03905, EC 6.3.5.7). Catalysed by aspartyl-tRNA(Asn)/glutamyl-tRNA(Gln) amidotransferase subunit A: gatA; aspartyl-tRNA(Asn)/glutamyl-tRNA(Gln) amidotransferase subunit B: gatB; aspartyl-tRNA(Asn)/glutamyl-tRNA(Gln) amidotransferase subunit C: gatC.
* Glycine => Glycyl-tRNA(Gly). ATP + Glycine + tRNA(Gly) <=> AMP + Diphosphate + Glycyl-tRNA(Gly) (R03654, EC 6.1.1.14). Catalysed by glycyl-tRNA synthetase: glyS (HMPREF9228_0560).
* L-Histidine => L-Histidyl-tRNA(His). ATP + L-Histidine + tRNA(His) <=> AMP + Diphosphate + L-Histidyl-tRNA(His) (R03655, EC 6.1.1.21). Catalysed by histidyl-tRNA synthetase: hisS (HMPREF9228_0520).
* L-Isoleucine => L-Isoleucyl-tRNA(Ile). ATP + L-Isoleucine + tRNA(Ile) <=> AMP + Diphosphate + L-Isoleucyl-tRNA(Ile) (R03656, EC 6.1.1.5). Catalysed by isoleucyl-tRNA synthetase: ileS (HMPREF9228_1453).
* L-Leucine => L-Leucyl-tRNA. ATP + L-Leucine + tRNA(Leu) <=> AMP + Diphosphate + L-Leucyl-tRNA (R03657, EC 6.1.1.4). Catalysed by leucyl-tRNA synthetase: leuS (HMPREF9228_0744).
* L-Lysine => L-Lysyl-tRNA. ATP + L-Lysine + tRNA(Lys) <=> AMP + Diphosphate + L-Lysyl-tRNA (R03658, EC 6.1.1.6). Catalysed by lysyl-tRNA synthetase, class II: lysS (HMPREF9228_1626).
* L-Methionine => L-Methionyl-tRNA. ATP + L-Methionine + tRNA(Met) <=> AMP + Diphosphate + L-Methionyl-tRNA (R03659, EC 6.1.1.10). Catalysed by methionyl-tRNA synthetase: metG (HMPREF9228_1921).
* L-Methionyl-tRNA + 10-Formyltetrahydrofolate <=> Tetrahydrofolate + N-Formylmethionyl-tRNA (R03940, EC 2.1.2.9). Catalysed by methionyl-tRNA formyltransferase: fmt (HMPREF9228_0475).
* L-Phenylalanine => L-Phenylalanyl-tRNA(Phe). ATP + L-Phenylalanine + tRNA(Phe) <=> AMP + Diphosphate + L-Phenylalanyl-tRNA(Phe) (R03660, EC 6.1.1.20). Catalysed by phenylalanyl-tRNA synthetase alpha chain: pheS (HMPREF9228_1186); phenylalanyl-tRNA synthetase beta chain: pheT (HMPREF9228_1185).
* L-Proline => L-Prolyl-tRNA(Pro). ATP + L-Proline + tRNA(Pro) <=> AMP + Diphosphate + L-Prolyl-tRNA(Pro) (R03661, EC 6.1.1.15). Catalysed by prolyl-tRNA synthetase: proS (HMPREF9228_1513).
* L-Serine => L-Seryl-tRNA(Ser). ATP + L-Serine + tRNA(Ser) <=> AMP + Diphosphate + L-Seryl-tRNA(Ser) (R03662, EC 6.1.1.11). Catalysed by seryl-tRNA synthetase: serS (HMPREF9228_1644).
* L-Threonine => L-Threonyl-tRNA(Thr). ATP + L-Threonine + tRNA(Thr) <=> AMP + Diphosphate + L-Threonyl-tRNA(Thr) (R03663, EC 6.1.1.3). Catalysed by threonyl-tRNA synthetase: thrS (HMPREF9228_0848).
* L-Tryptophan => L-Tryptophanyl-tRNA(Trp). ATP + L-Tryptophan + tRNA(Trp) <=> AMP + Diphosphate + L-Tryptophanyl-tRNA(Trp) (R03664, EC 6.1.1.2). Catalysed by tryptophanyl-tRNA synthetase: trpS (HMPREF9228_0050).
* L-Valine => L-Valyl-tRNA(Val). ATP + L-Valine + tRNA(Val) <=> AMP + Diphosphate + L-Valyl-tRNA(Val) (R03665, EC 6.1.1.9). Catalysed by valyl-tRNA synthetase: valS (HMPREF9228_0311).
* L-Aspartate => L-Aspartyl-tRNA(Asp). tRNA(Asp) + L-Aspartate + ATP <=> L-Aspartyl-tRNA(Asp) + Diphosphate + AMP (R05577, EC 6.1.1.12). Catalysed by aspartyl-tRNA synthetase: aspS (HMPREF9228_0521).
* L-Glutamate => L-Glutamyl-tRNA(Glu). tRNA(Glu) + L-Glutamate + ATP <=> L-Glutamyl-tRNA(Glu) + Diphosphate + AMP (R05578, EC 6.1.1.17). Catalysed by glutamyl-tRNA synthetase: gltX (HMPREF9228_0208).
* L-Serine => L-Seryl-tRNA(Sec). ATP + L-Serine + tRNA(Sec) <=> AMP + Diphosphate + L-Seryl-tRNA(Sec) (R08218, EC 6.1.1.11). Catalysed by seryl-tRNA synthetase: serS.

Other genes on the map:
* HMPREF9228_0015: tRNA-Ala [K14218]
* HMPREF9228_1925: tRNA-Ala [K14218]
* HMPREF9228_1073: tRNA-Ala [K14218]
* HMPREF9228_1074: tRNA-Ala [K14218]
* HMPREF9228_1342: tRNA-Arg [K14219]
* HMPREF9228_0336: tRNA-Arg [K14219]
* HMPREF9228_1054: tRNA-Arg [K14219]
* HMPREF9228_1055: tRNA-Arg [K14219]
* HMPREF9228_1499: tRNA-Arg [K14219]
* HMPREF9228_0752: tRNA-Asn [K14220]
* HMPREF9228_0765: tRNA-Asn [K14220]
* HMPREF9228_1539: tRNA-Asp [K14221]
* HMPREF9228_1559: tRNA-Asp [K14221]
* HMPREF9228_0852: tRNA-Cys [K14222]
* HMPREF9228_0210: tRNA-Gln [K14223]
* HMPREF9228_1082: tRNA-Gln [K14223]
* HMPREF9228_1561: tRNA-Glu [K14224]
* HMPREF9228_0209: tRNA-Glu [K14224]
* HMPREF9228_0367: tRNA-Gly [K14225]
* HMPREF9228_0093: tRNA-Gly [K14225]
* HMPREF9228_0849: tRNA-Gly [K14225]
* HMPREF9228_0853: tRNA-Gly [K14225]
* HMPREF9228_1789: tRNA-Gly [K14225]
* HMPREF9228_1286: tRNA-His [K14226]
* HMPREF9228_0016: tRNA-Ile [K14227]
* HMPREF9228_0087: tRNA-Leu [K14228]
* HMPREF9228_0418: tRNA-Leu [K14228]
* HMPREF9228_0947: tRNA-Leu [K14228]
* HMPREF9228_1099: tRNA-Leu [K14228]
* HMPREF9228_1131: tRNA-Leu [K14228]
* HMPREF9228_0251: tRNA-Lys [K14229]
* HMPREF9228_0272: tRNA-Lys [K14229]
* HMPREF9228_0320: tRNA-Met [K14230]
* HMPREF9228_1530: tRNA-Met [K14230]
* HMPREF9228_1730: tRNA-Met [K14230]
* HMPREF9228_1558: tRNA-Phe [K14231]
* HMPREF9228_1627: tRNA-Pro [K14232]
* HMPREF9228_1088: tRNA-Pro [K14232]
* HMPREF9228_0833: tRNA-Pro [K14232]
* HMPREF9228_0233: tRNA-Ser [K14233]
* HMPREF9228_1643: tRNA-Ser [K14233]
* HMPREF9228_1664: tRNA-Ser [K14233]
* HMPREF9228_1721: tRNA-Ser [K14233]
* HMPREF9228_1731: tRNA-Thr [K14234]
* HMPREF9228_0419: tRNA-Thr [K14234]
* HMPREF9228_2005: tRNA-Thr [K14234]
* HMPREF9228_1809: tRNA-Trp [K14235]
* HMPREF9228_1732: tRNA-Tyr [K14236]
* HMPREF9228_1212: tRNA-Val [K14237]
* HMPREF9228_0850: tRNA-Val [K14237]
* HMPREF9228_1787: tRNA-Val [K14237]
* HMPREF9228_0851: tRNA-Val [K14237]
* HMPREF9228_1788: tRNA-Val [K14237]

The pathway described above: Aminoacyl-tRNA biosynthesis - Bifidobacterium breve ACS-071-V-Sch8b
KEGG pathway bbv00970
Class: Genetic Information Processing > Translation
